UDP-alpha-D-glucuronate biosynthesis in Crocuta crocuta

Class: Nucleotide-sugar biosynthesis. Proteins placed by automatic annotation (unreviewed entries).

Sub-pathway: UDP-alpha-D-glucuronate from UDP-alpha-D-glucose
Step 1 of 1: UDP-glucose 6-dehydrogenase (EC 1.1.1.22). Genes: Ugdh (FOF47_R02228, A0A6G1B4V7)
  UDP-alpha-D-glucose + 2 NAD(+) + H2O = UDP-alpha-D-glucuronate + 2 NADH + 3 H(+) [RHEA:23596]
